A KEGG organism pathway
Organism: Leisingera sp. NJS204 (Prokaryotes > Bacteria > Alphaproteobacteria > Leisingera)
The steps and any description are KEGG's general ones. This genome's genes are matched to them by orthology.

Reactions
* D-Arginine => 5-Guanidino-2-oxopentanoate. D-Arginine + Acceptor + H2O <=> 5-Guanidino-2-oxopentanoate + Ammonia + Reduced acceptor (R11018, EC 1.4.99.6). Catalysed by D-arginine dehydrogenase: ETW24_05290.
* D-Ornithine <=> 5-Amino-2-oxopentanoic acid. D-Ornithine + 2-Oxo acid <=> 5-Amino-2-oxopentanoic acid + D-Amino acid (R02459, EC 2.6.1.21). Catalysed by D-alanine transaminase: ETW24_03100.
* D-Arginine <=> 5-Guanidino-2-oxopentanoate. D-Arginine + 2-Oxo acid <=> 5-Guanidino-2-oxopentanoate + D-Amino acid (R02924, EC 2.6.1.21). Catalysed by D-alanine transaminase: ETW24_03100.
* L-Alanine <=> D-Alanine (R00401, EC 5.1.1.1). Catalysed by alanine racemase: alr (ETW24_12470).
* D-Alanine <=> Pyruvate. D-Alanine + 2-Oxoglutarate <=> Pyruvate + D-Glutamate (R01148, EC 2.6.1.21). Catalysed by D-alanine transaminase: ETW24_03100.
* D-Alanine => D-Alanyl-D-alanine. ATP + 2 D-Alanine <=> ADP + Orthophosphate + D-Alanyl-D-alanine (R01150, EC 6.3.2.4). Catalysed by D-alanine-D-alanine ligase: ETW24_13145.
* D-Alanine <=> Pyruvate. D-Amino acid + Pyruvate <=> 2-Oxo acid + D-Alanine (R01344, EC 2.6.1.21). Catalysed by D-alanine transaminase: ETW24_03100.
* L-Aspartate <=> D-Aspartate (R00491, EC 5.1.1.13). Catalysed by aspartate racemase: ETW24_00545.
* D-Glutamine => D-Glutamate. D-Glutamine + H2O <=> D-Glutamate + Ammonia (R01579, EC 3.5.1.2). Catalysed by phosphoribosylformylglycinamidine synthase subunit PurQ / glutaminase: purQ (ETW24_11215).
* D-Glutamate => UDP-N-acetylmuramoyl-L-alanyl-D-glutamate. ATP + UDP-N-acetylmuramoyl-L-alanine + D-Glutamate <=> ADP + Orthophosphate + UDP-N-acetylmuramoyl-L-alanyl-D-glutamate (R02783, EC 6.3.2.9). Catalysed by UDP-N-acetylmuramoylalanine--D-glutamate ligase: ETW24_13205.
* D-Glutamate => N-Acetyl-D-glutamate. D-Glutamate + Acetyl-CoA <=> N-Acetyl-D-glutamate + CoA (R13096, EC 2.3.1.-). Catalysed by D-glutamate N-acetyltransferase: ETW24_03090.
* N-Acetyl-D-glutamate <=> N-Acetyl-L-glutamate (R13097, EC 5.1.1.25). Catalysed by L-Ala-D/L-Glu epimerase / N-acetyl-D-glutamate racemase: ETW24_03095.
* L-Glutamate <=> D-Glutamate (R00260, EC 5.1.1.3). Catalysed by glutamate racemase: murI (ETW24_10180).
* D-Phenylalanine => Phenylpyruvate. D-Phenylalanine + H2O + Quinone <=> Phenylpyruvate + Ammonia + Hydroquinone (R01374, EC 1.4.5.1). Catalysed by D-amino-acid dehydrogenase: ETW24_14230, ETW24_20975.
* D-Phenylalanine <=> Phenylpyruvate. D-Phenylalanine + 2-Oxoglutarate <=> Phenylpyruvate + D-Glutamate (R01582, EC 2.6.1.21). Catalysed by D-alanine transaminase: ETW24_03100.
* D-Cysteine => Pyruvate. D-Cysteine + H2O <=> Hydrogen sulfide + Ammonia + Pyruvate (R01874, EC 4.4.1.15). Catalysed by D-cysteine desulfhydrase: ETW24_16480.
* L-Proline <=> D-Proline (R01255, EC 5.1.1.4). Catalysed by proline racemase: ETW24_13680.
* LL-2,6-Diaminoheptanedioate <=> meso-2,6-Diaminoheptanedioate (R02735, EC 5.1.1.7). Catalysed by diaminopimelate epimerase: ETW24_20340.
* meso-2,6-Diaminoheptanedioate => L-Lysine. meso-2,6-Diaminoheptanedioate <=> L-Lysine + CO2 (R00451, EC 4.1.1.20). Catalysed by diaminopimelate decarboxylase: lysA (ETW24_04015).
* D-Lysine => 6-Amino-2-oxohexanoate. D-Lysine + 2-Oxo acid <=> 6-Amino-2-oxohexanoate + D-Amino acid (R02851, EC 2.6.1.21). Catalysed by D-alanine transaminase: ETW24_03100.

The pathway described above: D-Amino acid metabolism - Leisingera sp. NJS204
KEGG pathway lej00470
Class: Metabolism > Metabolism of other amino acids
